Lysine biosynthesis in Alkalilimnicola ehrlichii MLHE-1

Genome GCF_000014785.1 (Gammaproteobacteria); 8 of 12 orthologous groups present.

- MetL1, Aspartate kinase (COG0527; EC 2.7.2.4): MLG_RS07560 (WP_011629224.1, 416 aa)
  L-aspartate + ATP = 4-phospho-L-aspartate + ADP
- Asd, Aspartate-semialdehyde dehydrogenase (COG0136; EC 1.2.1.11): MLG_RS06280 (WP_011628975.1, 340 aa)
  L-aspartate 4-semialdehyde + phosphate + NADP(+) = 4-phospho-L-aspartate + NADPH + H(+)
- DapA, 4-hydroxy-tetrahydrodipicolinate synthase (COG0329; EC 4.3.3.7): MLG_RS12515 (WP_011630209.1, 290 aa)
  L-aspartate 4-semialdehyde + pyruvate = (2S,4S)-4-hydroxy-2,3,4,5-tetrahydrodipicolinate + H2O + H(+)
- DapB, 4-hydroxy-tetrahydrodipicolinate reductase (COG0289; EC 1.17.1.8): MLG_RS09645 (WP_011629636.1, 267 aa)
  (1) (S)-2,3,4,5-tetrahydrodipicolinate + NAD(+) + H2O = (2S,4S)-4-hydroxy-2,3,4,5-tetrahydrodipicolinate + NADH + H(+). (2) (S)-2,3,4,5-tetrahydrodipicolinate + NADP(+) + H2O = (2S,4S)-4-hydroxy-2,3,4,5-tetrahydrodipicolinate + NADPH + H(+)
- DapD, Tetrahydrodipicolinate N-succinyltransferase (COG2171; EC 2.3.1.117): MLG_RS09490 (WP_011629605.1, 272 aa)
  (S)-2,3,4,5-tetrahydrodipicolinate + succinyl-CoA + H2O = (S)-2-succinylamino-6-oxoheptanedioate + CoA
- DapF, Diaminopimelate epimerase (COG0253; EC 5.1.1.7): MLG_RS00310 (WP_011627814.1, 279 aa)
  (2S,6S)-2,6-diaminopimelate = meso-2,6-diaminopimelate
- LysA, Diaminopimelate decarboxylase (COG0019; EC 4.1.1.20): MLG_RS00620 (WP_041717848.1, 401 aa), MLG_RS01040 (WP_011627960.1, 415 aa)
  meso-2,6-diaminopimelate + H(+) = L-lysine + CO2
- LysX, LysW-2-aminoadipate ligase (COG0189; EC 6.3.2.43): MLG_RS01800 (WP_011628105.1, 314 aa), MLG_RS11480 (WP_041718046.1, 301 aa), MLG_RS11940 (WP_011630096.1, 323 aa)
  [amino-group carrier protein]-C-terminal-L-glutamate + L-2-aminoadipate + ATP = [amino-group carrier protein]-C-terminal-N-(1,4-dicarboxybutan-1-yl)-L-glutamine + ADP + phosphate + H(+)
Not found in this genome: AbgB (COG1473), ARO8 (COG1167), Lys2b (COG3320), Saccharopine reductase (COG1748)
